Organism: Pandoraea thiooxydans. Proteins placed by automatic annotation (unreviewed entries).

Sub-pathway: AMP from ADP
Step 1 of 1: adenylate kinase (EC 2.7.4.3). Genes: adk (ABW99_19585, A0A0G3ESP5)
  AMP + ATP = 2 ADP [RHEA:12973]

Sub-pathway: AMP from adenine
Step 1 of 1: adenine phosphoribosyltransferase (EC 2.4.2.7). Genes: apt (ABW99_14270, A0A0G3EWQ9)
  AMP + diphosphate = 5-phospho-alpha-D-ribose 1-diphosphate + adenine [RHEA:16609]

Pathway: AMP biosynthesis via salvage pathway (purine metabolism) in Pandoraea thiooxydans.
